Organism: Brachypodium distachyon
Source: MapMan bin assignment (PLAZA 5.0)

Genes assigned to this bin (1):
- LOC100839612 (50S ribosomal protein L21, chloroplastic)

MapMan bin: Protein biosynthesis > organelle machinery > plastidial ribosome > large ribosomal subunit proteome > component psRPL21
Identifier: 17.7.2.1.19
Parent bin: Protein biosynthesis > organelle machinery > plastidial ribosome > large ribosomal subunit proteome
